Phospholipid metabolism in Corynebacterium deserti GIMN1.010

Class: Lipid metabolism. Proteins placed by automatic annotation (unreviewed entries).

Other members. Genes: CDES_08795 (A0A0M4CJX0)
